Hydrogen sulfide biosynthesis in Halobacillus dabanensis

Class: Sulfur metabolism. Proteins placed by automatic annotation (unreviewed entries).

Sub-pathway: sulfite from sulfate
Step 1 of 3: sulfate adenylyltransferase (EC 2.7.7.4). Genes: sat (SAMN04487936_105321, A0A1I3VHR9)
  sulfate + ATP + H(+) = adenosine 5'-phosphosulfate + diphosphate [RHEA:18133]
Step 2 of 3: adenylyl-sulfate kinase (EC 2.7.1.25). Genes: cysC (SAMN04487936_105322, A0A1I3VGQ1)
  adenosine 5'-phosphosulfate + ATP = 3'-phosphoadenylyl sulfate + ADP + H(+) [RHEA:24152]

Sub-pathway: hydrogen sulfide from sulfite (NADPH route)
Step 1 of 1: assimilatory sulfite reductase (NADPH) (EC 1.8.1.2). Genes: cysI (SAMN04487936_105328, A0A1I3VGZ0)
  hydrogen sulfide + 3 NADP(+) + 3 H2O = sulfite + 3 NADPH + 4 H(+) [RHEA:13801]
